L-tryptophan biosynthesis in Lachnospira pectinoschiza

Class: Amino-acid biosynthesis. Proteins placed by automatic annotation (unreviewed entries).

Sub-pathway: L-tryptophan from chorismate
Step 1 of 5: anthranilate synthase (EC 4.1.3.27). Genes: trpE (SAMN05216544_0672, A0A1G9U912)
  chorismate + L-glutamine = anthranilate + pyruvate + L-glutamate + H(+) [RHEA:21732]
Step 2 of 5: anthranilate phosphoribosyltransferase (EC 2.4.2.18). Genes: trpD (SAMN05216544_0701, A0A1G9UBP1)
  N-(5-phospho-beta-D-ribosyl)anthranilate + diphosphate = 5-phospho-alpha-D-ribose 1-diphosphate + anthranilate [RHEA:11768]
Step 3 of 5: phosphoribosylanthranilate isomerase (EC 5.3.1.24). Genes: trpF (SAMN05216544_0675, A0A1G9U9J7)
  N-(5-phospho-beta-D-ribosyl)anthranilate = 1-(2-carboxyphenylamino)-1-deoxy-D-ribulose 5-phosphate [RHEA:21540]
Step 4 of 5: indole-3-glycerol-phosphate synthase (EC 4.1.1.48). Genes: trpC (SAMN05216544_0674, A0A1G9U924)
  1-(2-carboxyphenylamino)-1-deoxy-D-ribulose 5-phosphate + H(+) = (1S,2R)-1-C-(indol-3-yl)glycerol 3-phosphate + CO2 + H2O [RHEA:23476]
Step 5 of 5: tryptophan synthase (EC 4.2.1.20). Genes: trpA (SAMN05216544_0677, A0A1G9U9G0), trpB (SAMN05216544_0676, A0A1G9UAH3), trpB (SAMN05216544_1411, A0A1G9WZZ8)
  (1S,2R)-1-C-(indol-3-yl)glycerol 3-phosphate + L-serine = D-glyceraldehyde 3-phosphate + L-tryptophan + H2O [RHEA:10532]
